Organism: Rubrimonas cliftonensis. Proteins placed by automatic annotation (unreviewed entries).

Sub-pathway: cob(II)yrinate a,c-diamide from precorrin-2 (aerobic route)
Step 9 of 10: hydrogenobyrinic acid a,c-diamide synthase (glutamine-hydrolyzing) (EC 6.3.5.9). Genes: cobB (SAMN05444370_13024, A0A1H4FWP6)
  hydrogenobyrinate + 2 L-glutamine + 2 ATP + 2 H2O = hydrogenobyrinate a,c-diamide + 2 L-glutamate + 2 ADP + 2 phosphate + 2 H(+) [RHEA:12544]

Sub-pathway: adenosylcobalamin from cob(II)yrinate a,c-diamide
Step 2 of 7: corrinoid adenosyltransferase (EC 2.5.1.17). Genes: SAMN05444370_11350 (A0A1H4ECU4), SAMN05444370_13011 (A0A1H4FY47)
  2 cob(II)yrinate a,c diamide + reduced [electron-transfer flavoprotein] + 2 ATP = 2 adenosylcob(III)yrinate a,c-diamide + 2 triphosphate + oxidized [electron-transfer flavoprotein] + 3 H(+) [RHEA:11528]
  2 cob(II)alamin + reduced [electron-transfer flavoprotein] + 2 ATP = 2 adenosylcob(III)alamin + 2 triphosphate + oxidized [electron-transfer flavoprotein] + 3 H(+) [RHEA:28671]
Step 5 of 7: adenosylcobinamide-phosphate guanylyltransferase (EC 2.7.7.62); adenosylcobinamide kinase (EC 2.7.1.156). Genes: SAMN05444370_104277 (A0A1H4AL74)
  adenosylcob(III)inamide phosphate + GTP + H(+) = adenosylcob(III)inamide-GDP + diphosphate [RHEA:22712]
  adenosylcob(III)inamide + ATP = adenosylcob(III)inamide phosphate + ADP + H(+) [RHEA:15769]
  adenosylcob(III)inamide + GTP = adenosylcob(III)inamide phosphate + GDP + H(+) [RHEA:15765]
Step 7 of 7: adenosylcobinamide-GDP ribazoletransferase (EC 2.7.8.26). Genes: cobS (SAMN05444370_10310, A0A1H3YA30)
  alpha-ribazole + adenosylcob(III)inamide-GDP = adenosylcob(III)alamin + GMP + H(+) [RHEA:16049]
  alpha-ribazole 5'-phosphate + adenosylcob(III)inamide-GDP = adenosylcob(III)alamin 5'-phosphate + GMP + H(+) [RHEA:23560]

Not placed at a step:
Member: threonine-phosphate decarboxylase (EC 4.1.1.81). Genes: SAMN05444370_13028 (A0A1H4FZA4)
  O-phospho-L-threonine + H(+) = (R)-1-aminopropan-2-yl phosphate + CO2 [RHEA:11492]
Other members. Genes: cobQ (SAMN05444370_106166, A0A1H4C274), cobD (SAMN05444370_11412, A0A1H4EI53), cobQ (SAMN05444370_13010, A0A1H4FW23), SAMN05444370_13018 (A0A1H4FWG0), SAMN05444370_13023 (A0A1H4FWK2), SAMN05444370_13021 (A0A1H4FWL6), SAMN05444370_13017 (A0A1H4FWZ4), SAMN05444370_13019 (A0A1H4FX50), cobD (SAMN05444370_1309, A0A1H4FXJ0), SAMN05444370_13020 (A0A1H4FXX9)

Pathway: adenosylcobalamin biosynthesis (cofactor biosynthesis) in Rubrimonas cliftonensis.
